Lactobacillus kullabergensis ESL0186
====================================

Carbohydrate-active enzymes of this genome, by CAZy family (locus or protein name [GenBank protein]).
Taxonomy ID: 1218493
Lineage: cellular organisms; Bacteria; Bacillati; Bacillota; Bacilli; Lactobacillales; Lactobacillaceae; Lactobacillus
Glycoside Hydrolases (GH) in 31 proteins; GlycosylTransferases (GT) in 16 proteins; Carbohydrate Esterases (CE) in 1 proteins; Carbohydrate-Binding Modules (CBM) in 3 proteins

GH1
  DKL58_03865 [AWM75153.1]
  DKL58_02560 [AWM74918.1]
  DKL58_07720 [AWM75870.1]
  DKL58_08635 [AWM76040.1]
  DKL58_03795 [AWM75140.1]
  DKL58_01875 [AWM74816.1]
  DKL58_07660 [AWM75858.1]
  DKL58_09135 [AWM76133.1]
  DKL58_03885 [AWM75157.1]
  DKL58_02020 [AWM74844.1]
GH3
  DKL58_03850 [AWM75150.1]
  DKL58_07295 [AWM75788.1]
GH13
  DKL58_00265 (TreC) [AWM74530.1]
  DKL58_08705 [AWM76052.1]
  DKL58_08765 [AWM76063.1]
GH25
  DKL58_02915 [AWM74980.1]
GH29
  DKL58_00510 [AWM74571.1]
  DKL58_07705 [AWM75867.1]
GH31
  DKL58_02035 [AWM74847.1]
GH31+CBM32
  DKL58_08565 [AWM76027.1]
GH32
  DKL58_03830 [AWM75147.1]
  DKL58_07505 [AWM75829.1]
  DKL58_00670 [AWM74599.1]
GH39
  DKL58_03870 [AWM75154.1]
GH65
  DKL58_08755 [AWM76061.1]
GH73
  DKL58_02745 [AWM74951.1]
  DKL58_08270 [AWM75972.1]
GH78
  DKL58_03845 [AWM75149.1]
GH170
  DKL58_07680 [AWM75862.1]
  DKL58_07685 [AWM75863.1]
GT2
  DKL58_00850 [AWM74634.1]
  DKL58_01595 [AWM74770.1]
GT4
  DKL58_03520 [AWM75093.1]
  DKL58_02410 [AWM74888.1]
  DKL58_02415 [AWM74889.1]
  DKL58_02130 [AWM74862.1]
GT8
  DKL58_00540 [AWM74576.1]
  DKL58_05250 [AWM75415.1]
  DKL58_00535 [AWM74575.1]
GT26
  DKL58_02125 [AWM74861.1]
GT28
  DKL58_04195 (MurG) [AWM75216.1]
GT32
  DKL58_02720 [AWM74948.1]
GT51
  DKL58_06255 [AWM75603.1]
  DKL58_04730 [AWM75317.1]
GT119
  DKL58_04340 [AWM75242.1]
  DKL58_04050 [AWM75187.1]
CE9
  DKL58_08560 (NagA) [AWM76026.1]
CBM34+GH13
  DKL58_08760 [AWM76062.1]
CBM50
  DKL58_04515 [AWM75276.1]